Organism: Calamus simplicifolius
Source: MapMan bin assignment (PLAZA 5.0)

Subgroup 1 (1):
CALSI_Maker00040586

Subgroup 2 (2):
CALSI_Maker00040041, CALSI_Maker00033714

Subgroup 3 (11):
CALSI_Maker00007761, CALSI_Maker00008951, CALSI_Maker00016097, CALSI_Maker00016636, CALSI_Maker00027209, CALSI_Maker00029081, CALSI_Maker00030783, CALSI_Maker00030784, CALSI_Maker00036203, CALSI_Maker00036822, CALSI_Maker00037361

MapMan bin: Multi-process regulation > phosphatidylinositol and inositol phosphate system > biosynthesis > phosphatidylinositol kinase activities > phosphatidylinositol 4-kinase activities
Identifier: 27.5.1.4.2
Parent bin: Multi-process regulation > phosphatidylinositol and inositol phosphate system > biosynthesis > phosphatidylinositol kinase activities
Child terms with annotated genes: Multi-process regulation > phosphatidylinositol and inositol phosphate system > biosynthesis > phosphatidylinositol kinase activities > phosphatidylinositol 4-kinase activities > phosphatidylinositol 4-kinase (PI4K-alpha) (1); Multi-process regulation > phosphatidylinositol and inositol phosphate system > biosynthesis > phosphatidylinositol kinase activities > phosphatidylinositol 4-kinase activities > phosphatidylinositol 4-kinase (PI4K-beta) (2); Multi-process regulation > phosphatidylinositol and inositol phosphate system > biosynthesis > phosphatidylinositol kinase activities > phosphatidylinositol 4-kinase activities > phosphatidylinositol 4-kinase (PI4K-gamma) (11)
